Thermodesulfovibrio autotrophicus 3907-1M

Carbohydrate-active enzymes of this genome, by CAZy family (locus or protein name [GenBank protein]).
Taxonomy ID: 3118333
Lineage: cellular organisms; Bacteria; Pseudomonadati; Nitrospirota; Thermodesulfovibrionia; Thermodesulfovibrionales; Thermodesulfovibrionaceae; Thermodesulfovibrio
Glycoside Hydrolases (GH) in 10 proteins; GlycosylTransferases (GT) in 36 proteins; Carbohydrate Esterases (CE) in 2 proteins; Carbohydrate-Binding Modules (CBM) in 3 proteins

GH1
  V4D30_07780 [XCH46233.1]
GH3
  V4D30_00105 [XCH46698.1]
GH23
  V4D30_05775 [XCH45841.1]
  V4D30_03715 [XCH47390.1]
GH23+CBM50
  V4D30_02275 [XCH47115.1]
GH57
  V4D30_03315 [XCH47312.1]
GH77
  V4D30_08370 (MalQ) [XCH46350.1]
GH171
  V4D30_02510 [XCH47157.1]
GHnc
  V4D30_00940 [XCH46859.1]
GT2
  V4D30_08140 [XCH46305.1]
  V4D30_04900 [XCH47618.1]
  V4D30_01275 [XCH46926.1]
  V4D30_05720 [XCH45830.1]
  V4D30_06625 [XCH46009.1]
  V4D30_00305 [XCH46736.1]
GT4
  V4D30_09610 [XCH46589.1]
  V4D30_01285 [XCH46928.1]
  V4D30_09635 [XCH46594.1]
  V4D30_01295 [XCH46930.1]
  V4D30_06615 (fragment) [XCH46007.1]
  V4D30_09630 [XCH46593.1]
  V4D30_09620 [XCH46591.1]
  V4D30_06620 [XCH46008.1]
  V4D30_07600 [XCH46197.1]
  V4D30_09650 [XCH46597.1]
GT5
  V4D30_06560 (GlgA) [XCH45996.1]
GT9
  V4D30_09550 [XCH46577.1]
  V4D30_09640 [XCH46595.1]
  V4D30_03545 (WaaF) [XCH47357.1]
  V4D30_09645 (RfaQ) [XCH46596.1]
  V4D30_03550 (WaaC) [XCH47358.1]
  V4D30_09615 [XCH46590.1]
GT19
  V4D30_04720 (LpxB) [XCH47583.1]
GT20
  V4D30_07615 [XCH46200.1]
GT21
  V4D30_07805 [XCH46238.1]
GT28
  V4D30_04460 (MurG) [XCH47532.1]
GT30
  V4D30_04715 [XCH47582.1]
GT35
  V4D30_05275 (GlgP) [XCH45745.1]
GT51
  V4D30_00630 [XCH46798.1]
  V4D30_08365 (MtgA) [XCH46349.1]
  V4D30_05505 [XCH45788.1]
GT117
  V4D30_09560 [XCH46579.1]
GT119
  V4D30_04465 (FtsW) [XCH47533.1]
  V4D30_05965 (RodA) [XCH45878.1]
GTnc
  V4D30_05430 [XCH45774.1]
CE9
  V4D30_03515 (fragment) [XCH47351.1]
CE11
  V4D30_04060 (LpxC) [XCH47454.1]
CBM48+GH13
  V4D30_07625 (GlgB) [XCH46202.1]
CBM50+CBM50
  V4D30_00430 [XCH46760.1]